AMP biosynthesis via de novo pathway in Coturnix japonica

Class: Purine metabolism. Proteins placed by automatic annotation (unreviewed entries).

Sub-pathway: AMP from IMP
Step 1 of 2: adenylosuccinate synthase (EC 6.3.4.4). Genes: ADSS1 (A0A8C2SRG8), ADSS2 (A0A8C2TPD2)
  IMP + L-aspartate + GTP = N(6)-(1,2-dicarboxyethyl)-AMP + GDP + phosphate + 2 H(+) [RHEA:15753]
Step 2 of 2: adenylosuccinate lyase (EC 4.3.2.2). Genes: ADSL (A0A8C2TCV4)
  N(6)-(1,2-dicarboxyethyl)-AMP = fumarate + AMP [RHEA:16853]
  (2S)-2-[5-amino-1-(5-phospho-beta-D-ribosyl)imidazole-4-carboxamido]succinate = 5-amino-1-(5-phospho-beta-D-ribosyl)imidazole-4-carboxamide + fumarate [RHEA:23920]
Step 2 of 2: adenylosuccinate lyase (EC 4.3.2.2). Genes: ADSL (A0A8C2TFB2)
  (2S)-2-[5-amino-1-(5-phospho-beta-D-ribosyl)imidazole-4-carboxamido]succinate = 5-amino-1-(5-phospho-beta-D-ribosyl)imidazole-4-carboxamide + fumarate [RHEA:23920]
  N(6)-(1,2-dicarboxyethyl)-AMP = fumarate + AMP [RHEA:16853]
